7,8-dihydroneopterin triphosphate biosynthesis in Pseudomonas japonica

Class: Cofactor biosynthesis. Proteins placed by automatic annotation (unreviewed entries).

Sub-pathway: 7,8-dihydroneopterin triphosphate from GTP
Step 1 of 1: GTP cyclohydrolase I (EC 3.5.4.16). Genes: folE2 (SAMN05444352_102466, A0A239BCB7), folE (SAMN05444352_11530, A0A239HC50)
  GTP + H2O = 7,8-dihydroneopterin 3'-triphosphate + formate + H(+) [RHEA:17473]
